Organism: Daucus carota
Source: MapMan bin assignment (PLAZA 5.0)

Light (66):
DCAR_000246, DCAR_000480, DCAR_001164, DCAR_001572, DCAR_001880, DCAR_002826, DCAR_003036, DCAR_003095, DCAR_004752, DCAR_004829, DCAR_006022, DCAR_006863, DCAR_007211, DCAR_007515, DCAR_008540, DCAR_008737, DCAR_009109, DCAR_009161, DCAR_009595, DCAR_010282, DCAR_011357, DCAR_012684, DCAR_012892, DCAR_012918, DCAR_013383,
DCAR_013568, DCAR_014693, DCAR_015144, DCAR_015577, DCAR_016544, DCAR_016891, DCAR_017979, DCAR_018192, DCAR_018339, DCAR_018580, DCAR_018940, DCAR_019990, DCAR_020069, DCAR_020751, DCAR_021411, DCAR_021549, DCAR_022698, DCAR_022979, DCAR_023730, DCAR_024059, DCAR_024117, DCAR_024160, DCAR_024248, DCAR_024253, DCAR_025319,
DCAR_026090, DCAR_026259, DCAR_026671, DCAR_026740, DCAR_026805, DCAR_026982, DCAR_027315, DCAR_027379, DCAR_027381, DCAR_029297, DCAR_029306, DCAR_029730, DCAR_030415, DCAR_030471, DCAR_030962, DCAR_031077

Symbiont (73):
DCAR_008182, DCAR_012343, DCAR_010758, DCAR_019874, DCAR_006285, DCAR_010478, DCAR_004239, DCAR_015660, DCAR_002355, DCAR_029869, DCAR_007275, DCAR_012253, DCAR_001981, DCAR_011075, DCAR_014105, DCAR_007121, DCAR_013970, DCAR_006675, DCAR_016007, DCAR_014493, DCAR_011576, DCAR_023921, DCAR_026262, DCAR_011157, DCAR_011218,
DCAR_023348, DCAR_016125, DCAR_007469, DCAR_023351, DCAR_025470, DCAR_027005, DCAR_024200, DCAR_031304, DCAR_027003, DCAR_012340, DCAR_012342, DCAR_023350, DCAR_021457, DCAR_018296, DCAR_028970, DCAR_012341, DCAR_026759, DCAR_023624, DCAR_027006, DCAR_008909, DCAR_000306, DCAR_013354, DCAR_023134, DCAR_028264, DCAR_007516,
DCAR_019917, DCAR_020658, DCAR_026212, DCAR_031071, DCAR_025387, DCAR_023349, DCAR_016494, DCAR_002357, DCAR_028695, DCAR_018870, DCAR_013680, DCAR_012339, DCAR_027002, DCAR_030476, DCAR_031178, DCAR_026580, DCAR_022972, DCAR_022694, DCAR_010965, DCAR_013871, DCAR_021673, DCAR_027004, DCAR_013480

Virus (21):
DCAR_005606 DCAR_020969 DCAR_019061 DCAR_026795 DCAR_023510 DCAR_024976 DCAR_018516 DCAR_029211 DCAR_014168 DCAR_019527 DCAR_030258 DCAR_011631 DCAR_002630 DCAR_014167 DCAR_024292 DCAR_024975 DCAR_007325 DCAR_027348 DCAR_004207 DCAR_008545 DCAR_006384

Multi-stress (1):
DCAR_002817

Carbon dioxide (6):
DCAR_001618, DCAR_002214, DCAR_004871, DCAR_021680, DCAR_029015, DCAR_031311

Gravity (22):
DCAR_017743, DCAR_000454, DCAR_031212, DCAR_014423, DCAR_010764, DCAR_000956, DCAR_026448, DCAR_005632, DCAR_019333, DCAR_005468, DCAR_014952, DCAR_007253, DCAR_023642, DCAR_028485, DCAR_007108, DCAR_024522, DCAR_028933, DCAR_026742, DCAR_011937, DCAR_024661, DCAR_016108, DCAR_010820

Temperature (29):
DCAR_009402, DCAR_009399, DCAR_021506, DCAR_018158, DCAR_010146, DCAR_022851, DCAR_009396, DCAR_025656, DCAR_024304, DCAR_009398, DCAR_020228, DCAR_009403, DCAR_026659, DCAR_025412, DCAR_011054, DCAR_017387, DCAR_014476, DCAR_026982, DCAR_025405, DCAR_003153, DCAR_018155, DCAR_003883, DCAR_020226, DCAR_010855, DCAR_020429,
DCAR_009401, DCAR_018156, DCAR_011061, DCAR_011060

Drought (2):
DCAR_001159, DCAR_015123

Salinity (17):
DCAR_003128, DCAR_003520, DCAR_005327, DCAR_007311, DCAR_008750, DCAR_008921, DCAR_009224, DCAR_012740, DCAR_014176, DCAR_015624, DCAR_019664, DCAR_020322, DCAR_025877, DCAR_030236, DCAR_030316, DCAR_030317, DCAR_030318

Toxic compounds (21):
DCAR_016597, DCAR_012564, DCAR_013104, DCAR_019552, DCAR_017669, DCAR_026621, DCAR_016598, DCAR_019151, DCAR_014852, DCAR_018908, DCAR_011532, DCAR_026620, DCAR_007856, DCAR_020986, DCAR_018501, DCAR_004810, DCAR_005972, DCAR_017719, DCAR_004808, DCAR_005336, DCAR_019551

Damage (3):
DCAR_013171, DCAR_026433, DCAR_001367

Pathogen (88):
DCAR_000687, DCAR_001564, DCAR_001711, DCAR_001712, DCAR_003938, DCAR_004726, DCAR_004869, DCAR_005050, DCAR_005190, DCAR_005191, DCAR_005198, DCAR_005345, DCAR_005346, DCAR_005412, DCAR_005767, DCAR_006077, DCAR_006078, DCAR_006293, DCAR_007900, DCAR_007976, DCAR_008068, DCAR_009913, DCAR_010079, DCAR_010081, DCAR_010403,
DCAR_011313, DCAR_011923, DCAR_012662, DCAR_013562, DCAR_013563, DCAR_013643, DCAR_013659, DCAR_013908, DCAR_013976, DCAR_014255, DCAR_014522, DCAR_014687, DCAR_015292, DCAR_015521, DCAR_015523, DCAR_015675, DCAR_016502, DCAR_016503, DCAR_016504, DCAR_016586, DCAR_017029, DCAR_017030, DCAR_017696, DCAR_018639, DCAR_019369,
DCAR_019487, DCAR_019488, DCAR_019675, DCAR_019911, DCAR_019991, DCAR_020574, DCAR_020939, DCAR_021320, DCAR_021434, DCAR_021513, DCAR_021841, DCAR_021843, DCAR_022527, DCAR_022752, DCAR_023217, DCAR_023524, DCAR_024751, DCAR_024772, DCAR_025268, DCAR_025326, DCAR_026030, DCAR_026099, DCAR_026100, DCAR_026115, DCAR_026116,
DCAR_026635, DCAR_026845, DCAR_026846, DCAR_028345, DCAR_028893, DCAR_028972, DCAR_028974, DCAR_029627, DCAR_029986, DCAR_030075, DCAR_030176, DCAR_030878, DCAR_031076

MapMan bin: External stimuli response
Identifier: 26
Child terms with annotated genes: External stimuli response > light (66); External stimuli response > symbiont (73); External stimuli response > virus (21); External stimuli response > multi-stress (1); External stimuli response > carbon dioxide (6); External stimuli response > gravity (22); External stimuli response > temperature (29); External stimuli response > drought (2); External stimuli response > salinity (17); External stimuli response > toxic compounds (21); External stimuli response > damage (3); External stimuli response > pathogen (88)
